Clusters of the STRING functional association network
Organism: Halorientalis sp. IM1011

Lysine biosynthetic process, and Arginine metabolic process: AQL41338.1, AQL41467.1, AQL41876.1, AQL41950.1, AQL41951.1, dapF, lysA, AQL41954.1, dapB, dapA, AQL41957.1, AQL42344.1, argG, argH, AQL42486.1, AQL42487.1, lysY, lysZ, lysJ, lysK, AQL42492.1, AQL44517.1, AQL43221.1, AQL43428.1, AQL43436.1, AQL43633.1, AQL43830.1
Arginine metabolic process, and Ureohydrolase: AQL41338.1, AQL41467.1, AQL41951.1, AQL42344.1, argG, argH, AQL42486.1, AQL42487.1, lysY, lysZ, lysJ, lysK, AQL42492.1, AQL44517.1, AQL43221.1, AQL43633.1, AQL43830.1
Arginine biosynthetic process: AQL41951.1, AQL42344.1, argG, argH, AQL42486.1, AQL42487.1, lysY, lysZ, lysJ, lysK, AQL42492.1
Arginine biosynthesis: argG, argH, lysY, lysZ, lysJ
Mixed, incl. Ureohydrolase, and Arginine catabolic process: AQL41338.1, AQL41467.1, AQL44517.1, AQL43221.1, AQL43633.1, AQL43830.1
Diaminopimelate metabolic process, and NYN domain: AQL41876.1, AQL41950.1, dapF, lysA, AQL41954.1, dapB, dapA, AQL41957.1, AQL43428.1, AQL43436.1
Diaminopimelate metabolic process: dapF, lysA, AQL41954.1, dapB, dapA
Mixed, incl. Fermentation, and RutC-like superfamily: AQL41291.1, AQL41339.1, AQL41340.1, AQL42539.1, AQL42540.1, AQL42541.1, AQL42542.1
Mixed, incl. Lipid biosynthetic process, and Ubiquinone and other terpenoid-quinone biosynthesis: mvk, AQL41409.1, AQL41413.1, AQL41557.1, menD, menB, AQL41567.1, menA, menC, AQL41568.1, AQL41569.1, AQL41570.1, AQL41571.1, AQL41572.1, AQL41573.1, AQL41731.1, AQL41779.1, AQL41819.1, AQL41826.1, AQL41827.1, AQL44455.1, AQL41828.1, AQL41874.1, AQL42131.1, AQL42132.1, AQL42133.1, AQL42134.1, AQL42135.1, AQL42210.1, AQL42211.1, AQL44485.1, AQL42213.1, AQL42374.1, AQL42380.1, AQL44520.1, carS, AQL42871.1, AQL42878.1, AQL44529.1, AQL44538.1, AQL43179.1, AQL43464.1, idi, AQL43597.1, AQL43598.1, AQL43599.1, AQL43601.1, uppS, AQL43656.1, AQL43813.1, AQL43944.1, AQL44138.1, AQL44270.1
Isoprenoid metabolic process, and Glycerolipid metabolic process: mvk, AQL41409.1, AQL41413.1, AQL41731.1, AQL41779.1, AQL41819.1, AQL41826.1, AQL41827.1, AQL44455.1, AQL41828.1, AQL41874.1, AQL42131.1, AQL42132.1, AQL42133.1, AQL42134.1, AQL42135.1, AQL42210.1, AQL42211.1, AQL44485.1, AQL42213.1, AQL42374.1, AQL42380.1, carS, AQL42878.1, AQL44529.1, AQL43464.1, idi, AQL43597.1, AQL43598.1, AQL43599.1, AQL43601.1, uppS, AQL43656.1, AQL43813.1, AQL43944.1, AQL44138.1
Isoprenoid metabolic process, and Glycerolipid metabolic process: mvk, AQL41409.1, AQL41413.1, AQL41731.1, AQL41779.1, AQL41819.1, AQL41826.1, AQL41827.1, AQL44455.1, AQL41828.1, AQL41874.1, AQL42210.1, AQL42211.1, AQL44485.1, AQL42213.1, AQL42374.1, AQL42380.1, carS, AQL42878.1, AQL44529.1, AQL43464.1, idi, AQL43597.1, AQL43598.1, AQL43599.1, AQL43601.1, uppS, AQL43656.1, AQL43813.1, AQL43944.1, AQL44138.1
Isoprenoid metabolic process, and Glycerolipid metabolic process: mvk, AQL41409.1, AQL41413.1, AQL41731.1, AQL41779.1, AQL41819.1, AQL41874.1, AQL42374.1, AQL42380.1, carS, AQL42878.1, AQL44529.1, AQL43464.1, idi, AQL43597.1, AQL43598.1, AQL43599.1, AQL43601.1, uppS, AQL43656.1, AQL43813.1, AQL43944.1, AQL44138.1
Glycerolipid metabolic process, and Carotenoid metabolic process: AQL41779.1, AQL41819.1, AQL41874.1, AQL42374.1, AQL42380.1, carS, AQL43597.1, AQL43598.1, AQL43599.1, AQL43601.1, AQL43944.1, AQL44138.1
Glycerolipid metabolic process: AQL41819.1, AQL41874.1, carS, AQL43944.1, AQL44138.1
Carotenoid metabolic process, and FAD-binding domain: AQL41779.1, AQL42374.1, AQL43597.1, AQL43598.1, AQL43599.1, AQL43601.1
Isoprenoid biosynthetic process: mvk, AQL41409.1, AQL41413.1, AQL41731.1, AQL42878.1, AQL44529.1, AQL43464.1, idi, uppS, AQL43656.1, AQL43813.1
Isoprene biosynthesis, and Isopentenyl diphosphate metabolic process: mvk, AQL41409.1, AQL41731.1, idi, AQL43813.1
BetI-type transcriptional repressor, C-terminal, and Xenobiotic transport: AQL42131.1, AQL42132.1, AQL42133.1, AQL42134.1, AQL42135.1
Mixed, incl. Ubiquinone and other terpenoid-quinone biosynthesis, and Secretion: AQL41557.1, menD, menB, AQL41567.1, menA, menC, AQL41568.1, AQL41569.1, AQL41570.1, AQL41571.1, AQL41572.1, AQL41573.1, AQL42871.1, AQL44270.1
Ubiquinone and other terpenoid-quinone biosynthesis: AQL41557.1, menD, menB, menC, AQL41568.1
Mixed, incl. Secretion, and ST1585, MBL-fold: AQL41567.1, AQL41569.1, AQL41570.1, AQL41571.1, AQL41572.1
Mixed, incl. S-layer organization, and Amino sugar and nucleotide sugar metabolism: AQL41257.1, AQL41330.1, AQL41337.1, AQL41861.1, AQL41911.1, AQL41935.1, AQL42001.1, AQL42033.1, AQL42178.1, AQL42179.1, AQL42180.1, AQL44484.1, AQL42182.1, AQL44488.1, AQL42254.1, AQL42255.1, AQL42256.1, AQL42257.1, AQL42258.1, AQL42259.1, AQL42570.1, AQL42793.1, AQL42900.1, AQL42908.1, AQL42971.1, AQL42976.1, AQL43244.1, glmS, AQL43248.1, AQL43249.1, AQL43255.1, BV210_RS11665, AQL43309.1, AQL43310.1, AQL43311.1, AQL43312.1, AQL43313.1, AQL43314.1, AQL43315.1, AQL43316.1, BV210_RS11715, AQL43318.1, AQL43322.1, AQL43324.1, AQL44551.1, AQL43431.1, deoC, AQL43568.1, AQL43829.1, AQL43847.1, AQL43853.1, AQL44013.1, AQL44370.1, AQL44371.1
Mixed, incl. Amino sugar and nucleotide sugar metabolism, and S-layer organization: AQL41257.1, AQL41330.1, AQL41337.1, AQL41861.1, AQL41911.1, AQL41935.1, AQL42001.1, AQL42033.1, AQL42254.1, AQL42255.1, AQL42256.1, AQL42257.1, AQL42258.1, AQL42259.1, AQL42570.1, AQL42793.1, AQL42900.1, AQL42908.1, AQL42971.1, AQL42976.1, AQL43244.1, glmS, AQL43248.1, AQL43249.1, AQL43255.1, BV210_RS11665, AQL43309.1, AQL43310.1, AQL43311.1, AQL43312.1, AQL43313.1, AQL43314.1, AQL43315.1, AQL43316.1, BV210_RS11715, AQL43318.1, AQL43322.1, AQL43324.1, AQL44551.1, AQL43431.1, deoC, AQL43568.1, AQL43829.1, AQL43847.1, AQL43853.1, AQL44013.1, AQL44370.1, AQL44371.1
Mixed, incl. Amino sugar and nucleotide sugar metabolism, and S-layer organization: AQL41330.1, AQL41337.1, AQL41861.1, AQL41911.1, AQL41935.1, AQL42254.1, AQL42255.1, AQL42256.1, AQL42257.1, AQL42258.1, AQL42259.1, AQL42570.1, AQL42793.1, AQL42900.1, AQL42908.1, AQL42971.1, AQL42976.1, AQL43244.1, glmS, AQL43248.1, AQL43249.1, AQL43255.1, BV210_RS11665, AQL43309.1, AQL43310.1, AQL43311.1, AQL43312.1, AQL43313.1, AQL43314.1, AQL43315.1, AQL43316.1, BV210_RS11715, AQL43318.1, AQL43322.1, AQL43324.1, AQL44551.1, AQL43431.1, deoC, AQL43568.1, AQL43847.1, AQL43853.1, AQL44013.1
Mixed, incl. Amino sugar and nucleotide sugar metabolism, and Polyketide sugar unit biosynthesis: AQL41330.1, AQL41337.1, AQL41861.1, AQL41911.1, AQL41935.1, AQL42259.1, AQL42570.1, AQL42793.1, AQL42900.1, AQL42908.1, AQL42971.1, AQL42976.1, AQL43244.1, glmS, AQL43248.1, AQL43249.1, AQL43255.1, BV210_RS11665, AQL43309.1, AQL43310.1, AQL43311.1, AQL43312.1, AQL43313.1, AQL43314.1, AQL43315.1, AQL43316.1, BV210_RS11715, AQL43318.1, AQL43322.1, AQL43324.1, AQL44551.1, AQL43431.1, deoC, AQL43568.1, AQL43847.1, AQL43853.1, AQL44013.1
Mixed, incl. Amino sugar and nucleotide sugar metabolism, and Nucleotidyl transferase domain: AQL41330.1, AQL41337.1, AQL41861.1, AQL41911.1, AQL41935.1, AQL42259.1, AQL42570.1, AQL42793.1, AQL42900.1, AQL42908.1, AQL42971.1, AQL42976.1, AQL43244.1, glmS, AQL43248.1, AQL43249.1, AQL43255.1, BV210_RS11715, AQL43318.1, AQL43322.1, AQL43324.1, AQL44551.1, AQL43431.1, deoC, AQL43568.1, AQL43847.1, AQL43853.1, AQL44013.1
Mixed, incl. Amino sugar and nucleotide sugar metabolism, and Nucleotidyl transferase domain: AQL41330.1, AQL41337.1, AQL41911.1, AQL41935.1, AQL42259.1, AQL42793.1, AQL42971.1, AQL42976.1, AQL43244.1, glmS, AQL43248.1, AQL43249.1, AQL43255.1, BV210_RS11715, AQL43318.1, AQL43324.1, AQL44551.1, deoC, AQL43568.1, AQL43847.1, AQL43853.1, AQL44013.1
NAD-dependent epimerase/dehydratase, and Glycosyltransferase Family 4: AQL41337.1, AQL41911.1, AQL42259.1, AQL43248.1, AQL43249.1, AQL43255.1, AQL44551.1, AQL43568.1, AQL43847.1, AQL43853.1
NAD-dependent epimerase/dehydratase: AQL41337.1, AQL43248.1, AQL43249.1, AQL43255.1, AQL44551.1
Phosphoglucosamine mutase activity, and UDP-GlcNAc diphosphorylase/GlcNAc-1-P N-acetyltransferase, GlmU, archaeal-type: AQL41330.1, AQL42793.1, AQL42976.1, AQL43244.1, glmS, deoC, AQL44013.1
Mixed, incl. Polysaccharide biosynthetic process, and Pentose and glucuronate interconversions: AQL41861.1, AQL42570.1, AQL42900.1, AQL42908.1, AQL43322.1, AQL43431.1
Polyketide sugar unit biosynthesis, and DegT/DnrJ/EryC1/StrS aminotransferase: AQL43309.1, AQL43312.1, AQL43313.1, AQL43314.1, AQL43316.1
Glycosyltransferase Family 4, and Polysaccharide biosynthesis protein: AQL42254.1, AQL42255.1, AQL42256.1, AQL42257.1, AQL42258.1
Mixed, incl. RimK-like ATP-grasp domain, and Glycosyltransferase Family 4: AQL42178.1, AQL42179.1, AQL42180.1, AQL44484.1, AQL42182.1, AQL44488.1
Mixed, incl. Glycosyltransferase 2-like, and NodB homology domain: AQL41434.1, AQL41435.1, AQL41436.1, AQL41862.1, AQL41863.1, AQL44456.1, AQL41864.1, AQL41865.1, AQL41887.1, AQL42461.1, AQL42519.1, AQL43131.1, AQL43347.1
Glycosyltransferase 2-like, and Glycoside hydrolase superfamily: AQL41862.1, AQL41863.1, AQL44456.1, AQL41864.1, AQL41865.1
Mixed, incl. Sulfatase, and Polysaccharide biosynthesis protein: AQL41260.1, AQL41261.1, AQL41262.1, AQL41263.1, AQL41264.1, AQL44421.1
Mixed, incl. NagB/RpiA transferase-like, and Phosphoglycolate phosphatase activity: BV210_RS00085, AQL41344.1, rbcL, AQL41432.1, AQL41433.1, AQL44432.1, AQL41527.1, egsA, AQL42021.1, AQL42201.1, thi4, AQL42858.1, rpiA, AQL43136.1, AQL43178.1, AQL43624.1, AQL43625.1, AQL43641.1, AQL43668.1, AQL43680.1, AQL44210.1
Mixed, incl. Initiation factor 2B-related, and AMP catabolic process: AQL41432.1, AQL41433.1, AQL41527.1, AQL42021.1, thi4, AQL43178.1, AQL43624.1, AQL43625.1
Phosphoglycolate phosphatase activity, and HAD-hyrolase-like: BV210_RS00085, AQL41344.1, rbcL, AQL44432.1, AQL43641.1, AQL43680.1
